Glutathione metabolism in Algicella marina

Class: Sulfur metabolism. Proteins placed by automatic annotation (unreviewed entries).

Member: glutathione gamma-glutamate hydrolase (EC 3.4.19.13); gamma-glutamyltransferase (EC 2.3.2.2). Genes: ggt (GO499_13115, A0A6P1T2R9)
  glutathione + H2O = L-cysteinylglycine + L-glutamate [RHEA:28807]
  an N-terminal (5-L-glutamyl)-[peptide] + an alpha-amino acid = 5-L-glutamyl amino acid + an N-terminal L-alpha-aminoacyl-[peptide] [RHEA:23904]
  an S-substituted glutathione + H2O = an S-substituted L-cysteinylglycine + L-glutamate [RHEA:59468]
